Nicotinate and nicotinamide metabolism - Blautia pseudococcoides
KEGG pathway byl00760
Organism: Blautia pseudococcoides (Prokaryotes > Bacteria > Clostridia > Blautia)
Derived from the reference map by orthology, which does not show that the pathway is active here.
Class: Metabolism > Metabolism of cofactors and vitamins

[NAD biosynthesis, aspartate => quinolinate => NAD (module M00115, complete in this genome)]
1) L-Aspartate => Iminoaspartate. L-Aspartate + Oxygen <=> Iminoaspartate + Hydrogen peroxide (R00481, EC 1.4.3.16). Catalysed by L-aspartate oxidase: A4V09_00390.
2) Iminoaspartate => Quinolinate. Quinolinate + 2 H2O + Orthophosphate <=> Iminoaspartate + Glycerone phosphate (R04292, EC 2.5.1.72). Catalysed by quinolinate synthase: A4V09_00385.
3) Quinolinate => Nicotinate D-ribonucleotide. Nicotinate D-ribonucleotide + Diphosphate + CO2 <=> Quinolinate + 5-Phospho-alpha-D-ribose 1-diphosphate (R03348, EC 2.4.2.19). Catalysed by nicotinate-nucleotide pyrophosphorylase (carboxylating): A4V09_00395.
4) Nicotinate D-ribonucleotide <=> Deamino-NAD+. ATP + Nicotinate D-ribonucleotide <=> Diphosphate + Deamino-NAD+ (R03005, EC 2.7.7.18). Catalysed by nicotinate-nucleotide adenylyltransferase: A4V09_06490.
5) Deamino-NAD+ => NAD+. ATP + Deamino-NAD+ + L-Glutamine + H2O <=> AMP + Diphosphate + NAD+ + L-Glutamate (R00257, EC 6.3.5.1). Catalysed by NAD+ synthase (glutamine-hydrolysing): A4V09_16030.

[Further reactions]
* Nicotinate D-ribonucleotide <=> Nicotinate. Nicotinate D-ribonucleotide + Diphosphate + ADP + Orthophosphate <=> Nicotinate + 5-Phospho-alpha-D-ribose 1-diphosphate + ATP + H2O + H+ (R01724, EC 6.3.4.21). Catalysed by nicotinate phosphoribosyltransferase: A4V09_19255.
* Nicotinate D-ribonucleoside <=> Nicotinate. Nicotinate D-ribonucleoside + Orthophosphate <=> Nicotinate + alpha-D-Ribose 1-phosphate + H+ (R02295, EC 2.4.2.1). Catalysed by purine-nucleoside phosphorylase: A4V09_00425.
* Deamino-NAD+ => Nicotinate D-ribonucleotide. Deamino-NAD+ + H2O <=> AMP + Nicotinate D-ribonucleotide (R03004, EC 3.6.1.22). Catalysed by NAD+ diphosphatase: A4V09_09925.
* NAD+ => Nicotinamide D-ribonucleotide. NAD+ + H2O <=> AMP + Nicotinamide D-ribonucleotide (R00103, EC 3.6.1.22). Catalysed by NAD+ diphosphatase: A4V09_09925.
* Nicotinamide D-ribonucleotide <=> NAD+. ATP + Nicotinamide D-ribonucleotide <=> Diphosphate + NAD+ (R00137, EC 2.7.7.18). Catalysed by nicotinate-nucleotide adenylyltransferase: A4V09_06490.
* NAD+ => NADP+. ATP + NAD+ <=> ADP + NADP+ (R00104, EC 2.7.1.23). Catalysed by NAD+ kinase: A4V09_03785.
* NAD+ => Nicotinamide. NAD+ + Histone N6-acetyl-L-lysine + H2O <=> Nicotinamide + Histone-L-lysine + O-Acetyl-ADP-ribose + H+ (R10633, EC 2.3.1.286). Catalysed by NAD-dependent protein deacetylase/lipoamidase: A4V09_02120, A4V09_04540, A4V09_08835.
* NAD+ => Nicotinamide. NAD+ + Protein N6-acetyl-L-lysine + H2O <=> Nicotinamide + Protein lysine + O-Acetyl-ADP-ribose + H+ (R10634, EC 2.3.1.286). Catalysed by NAD-dependent protein deacetylase/lipoamidase: A4V09_02120, A4V09_04540, A4V09_08835.
* Nicotinamide-beta-riboside <=> Nicotinamide. Nicotinamide-beta-riboside + Orthophosphate <=> Nicotinamide + alpha-D-Ribose 1-phosphate (R02294, EC 2.4.2.1). Catalysed by purine-nucleoside phosphorylase: A4V09_00425.

[Modules complete in this genome]
* NAD biosynthesis, aspartate => quinolinate => NAD (M00115)
